Proline degradation in Afipia carboxidovorans OM5

Genome GCF_000218565.1 (Alphaproteobacteria); 2 of 2 orthologous groups present.

- AdhE, Succinate-semialdehyde dehydrogenase (COG1012; EC 1.2.1.16): OCA5_RS03175 (WP_012564631.1, 505 aa), OCA5_RS05190 (WP_012564204.1, 477 aa), OCA5_RS06020 (WP_041559662.1, 498 aa), OCA5_RS06730 (WP_012563875.1, 475 aa), OCA5_RS14420 (WP_012562265.1, 495 aa), OCA5_RS14925 (WP_012562158.1, 491 aa)
- PutA, Proline dehydrogenase (COG0506; EC 1.5.5.2): OCA5_RS06640 (WP_012563895.1, 1234 aa)
